MapMan bin: Protein homeostasis > ubiquitin-proteasome system > ubiquitin-fold protein conjugation > ubiquitin conjugation (ubiquitylation) > ubiquitin-ligase E3 activities > U-Box E3 ligase activities > bifunctional co-chaperone and E3 ubiquitin ligase (CHIP)
Species: Lotus japonicus
Database: MapMan bin assignment (PLAZA 5.0)
Identifier: 19.2.2.1.4.2.3
Parent bin: Protein homeostasis > ubiquitin-proteasome system > ubiquitin-fold protein conjugation > ubiquitin conjugation (ubiquitylation) > ubiquitin-ligase E3 activities > U-Box E3 ligase activities

Genes assigned to this bin (1):
- Lj3g0027333
